Lipid metabolism > fatty acid biosynthesis > mitochondrial fatty acid synthase (mtFAS) system > malonyl-CoA synthetase (mtMCS)
Brassica oleracea, MapMan bin assignment (PLAZA 5.0)

Identifier: 5.1.5.3
Parent bin: Lipid metabolism > fatty acid biosynthesis > mitochondrial fatty acid synthase (mtFAS) system

Genes assigned to this bin (2):
- BolC1t04779H
- BolC5t33782H
